One subsystem of EMBL GEMs actinobacterium LLX17, a genome-scale metabolic model of actinobacterium LLX17: 22 reactions and 24 genes.
The model file names no subsystems; reactions are grouped by the subsystem or pathway that their identifiers have in BiGG, VMH, KEGG or MetaCyc, so a group may be only a fragment of its pathway.

- L-Aspartate + GTP + IMP => N6-(1,2-Dicarboxyethyl)-AMP + GDP + 2 H+ + Phosphate in the cytosol. Adenylosuccinate synthase (EC 6.3.4.4), encoded by WP_023647202.1.
- N6-(1,2-Dicarboxyethyl)-AMP <=> AMP + Fumarate in the cytosol. Adenylsuccinate lyase (EC 4.3.2.2), encoded by WP_023647198.1.
- (S)-2-[5-Amino-1-(5-phospho-D-ribosyl)imidazole-4-carboxamido]succinate <=> 5-Amino-1-(5-Phospho-D-ribosyl)imidazole-4-carboxamide + Fumarate in the cytosol. Adenylosuccinate lyase (EC 4.3.2.2), encoded by WP_023647198.1.
- 10-Formyltetrahydrofolate + 5-Amino-1-(5-Phospho-D-ribosyl)imidazole-4-carboxamide <=> 5-Formamido-1-(5-phospho-D-ribosyl)imidazole-4-carboxamide + 5,6,7,8-Tetrahydrofolate in the cytosol. Phosphoribosylaminoimidazolecarboxamide formyltransferase (EC 2.1.2.3), encoded by WP_023646911.1.
- H2O + IMP <=> 5-Formamido-1-(5-phospho-D-ribosyl)imidazole-4-carboxamide in the cytosol. IMP cyclohydrolase (EC 3.5.4.10), encoded by WP_023646911.1.
- 10-Formyltetrahydrofolate + N1-(5-Phospho-D-ribosyl)glycinamide <=> N2-Formyl-N1-(5-phospho-D-ribosyl)glycinamide + H+ + 5,6,7,8-Tetrahydrofolate in the cytosol. Phosphoribosylglycinamide formyltransferase (EC 2.1.2.2), encoded by WP_051339138.1.
- ATP + N2-Formyl-N1-(5-phospho-D-ribosyl)glycinamide + L-Glutamine + H2O => ADP + 2-(Formamido)-N1-(5-phospho-D-ribosyl)acetamidine + L-Glutamate + H+ + Phosphate in the cytosol. Phosphoribosylformylglycinamidine synthase (EC 6.3.5.3), encoded by WP_023647191.1 and WP_038273459.1.
- ATP + 2-(Formamido)-N1-(5-phospho-D-ribosyl)acetamidine => ADP + 5-amino-1-(5-phospho-D-ribosyl)imidazole + 2 H+ + Phosphate in the cytosol. Phosphoribosylaminoimidazole synthase (EC 6.3.3.1), encoded by WP_023644976.1.
- L-Aspartate + Carbamoyl phosphate => N-Carbamoyl-L-aspartate + H+ + Phosphate in the cytosol. Aspartate carbamoyltransferase (EC 2.1.3.2), encoded by WP_023645943.1.
- (S)-Dihydroorotate + H2O <=> N-Carbamoyl-L-aspartate + H+ in the cytosol. Dihydroorotase (EC 3.5.2.3), encoded by WP_023645944.1.
- ATP + L-Glutamine + H2O + UTP => ADP + CTP + L-Glutamate + 2 H+ + Phosphate in the cytosol. CTP synthase (glutamine) (EC 6.3.4.2), encoded by WP_023646006.1.
- (S)-Dihydroorotate + Ubiquinone-8 => Orotate + Ubiquinol-8 in the cytosol. Dihydoorotic acid dehydrogenase (quinone8), encoded by WP_038274213.1.
- Orotidine 5'-phosphate + Diphosphate <=> Orotate + 5-Phospho-alpha-D-ribose 1-diphosphate in the cytosol. Orotate phosphoribosyltransferase (EC 2.4.2.10), encoded by WP_023647209.1.
- L-Glutamine + H2O + 5-Phospho-alpha-D-ribose 1-diphosphate => L-Glutamate + Diphosphate + 5-Phospho-beta-D-ribosylamine in the cytosol. Glutamine phosphoribosyldiphosphate amidotransferase (EC 2.4.2.14), encoded by WP_023644975.1 or WP_023645786.1.
- ATP + Glycine + 5-Phospho-beta-D-ribosylamine <=> ADP + N1-(5-Phospho-D-ribosyl)glycinamide + H+ + Phosphate in the cytosol. Phosphoribosylglycinamide synthase (EC 6.3.4.13), encoded by WP_023647200.1.
- ATP + Formate + N1-(5-Phospho-D-ribosyl)glycinamide => ADP + N2-Formyl-N1-(5-phospho-D-ribosyl)glycinamide + H+ + Phosphate in the cytosol. GAR transformylase-T (EC 2.1.2.-), encoded by WP_023646603.1.
- (S)-Dihydroorotate + Menaquinone 8 => Menaquinol 8 + Orotate in the cytosol. Dihydroorotic acid (menaquinone-8), encoded by WP_038274213.1.
- H2O + IMP + NAD+ => H+ + NADH + Xanthosine 5'-phosphate in the cytosol. IMP dehydrogenase (EC 1.1.1.205), encoded by WP_023646633.1 or WP_023646949.1 or (WP_023646949.1 and WP_023646950.1 and WP_023647252.1).
- ATP + Ammonium + Xanthosine 5'-phosphate => AMP + GMP + 2 H+ + Diphosphate in the cytosol. GMP synthase (EC 6.3.5.2), encoded by WP_081692527.1.
- ATP + L-Glutamine + H2O + Xanthosine 5'-phosphate => AMP + L-Glutamate + GMP + 2 H+ + Diphosphate in the cytosol. GMP synthase (EC 6.3.5.2), encoded by WP_023646930.1 or WP_081692527.1.
- H+ + Orotidine 5'-phosphate => CO2 + UMP in the cytosol. Orotidine-5'-phosphate decarboxylase (EC 4.1.1.23), encoded by WP_027588654.1.
- 5-amino-1-(5-phospho-D-ribosyl)imidazole-4-carboxylate + L-Aspartate + ATP => (S)-2-[5-Amino-1-(5-phospho-D-ribosyl)imidazole-4-carboxamido]succinate + ADP + H+ + Phosphate in the cytosol. Phosphoribosylaminoimidazolesuccinocarboxamide synthase (EC 6.3.2.6), encoded by WP_038273607.1.

Genes: WP_023647198.1, WP_023647202.1, WP_023646911.1, WP_023645943.1, WP_023646006.1, WP_038274213.1, WP_023645944.1, WP_051339138.1, WP_023646603.1, WP_023644975.1, WP_023645786.1, WP_081692527.1, WP_023646930.1, WP_023646633.1, WP_023646949.1, WP_023646950.1, WP_023647252.1, WP_027588654.1, WP_023647209.1, WP_023647200.1, WP_023644976.1, WP_038273607.1, WP_023647191.1, WP_038273459.1

Subsystem: Purine and Pyrimidine Biosynthesis